Protein lipoylation via endogenous pathway in Marivita hallyeonensis

Class: Protein modification. Proteins placed by automatic annotation (unreviewed entries).

Sub-pathway: protein N(6)-(lipoyl)lysine from octanoyl-[acyl-carrier-protein]
Step 1 of 2: lipoyl(octanoyl) transferase (EC 2.3.1.181). Genes: lipB (SAMN05443551_1269, A0A1M5PEQ7)
  octanoyl-[ACP] + L-lysyl-[protein] = N(6)-octanoyl-L-lysyl-[protein] + holo-[ACP] + H(+) [RHEA:17665]
Step 2 of 2: lipoyl synthase (EC 2.8.1.8). Genes: lipA (SAMN05443551_1631, A0A1M5R6S3)
  [[Fe-S] cluster scaffold protein carrying a second [4Fe-4S](2+) cluster] + N(6)-octanoyl-L-lysyl-[protein] + 2 oxidized [2Fe-2S]-[ferredoxin] + 2 S-adenosyl-L-methionine + 4 H(+) = [[Fe-S] cluster scaffold protein] + N(6)-[(R)-dihydrolipoyl]-L-lysyl-[protein] + 4 Fe(3+) + 2 hydrogen sulfide + 2 5'-deoxyadenosine + 2 L-methionine + 2 reduced [2Fe-2S]-[ferredoxin] [RHEA:16585]
